Organism: Chara braunii
Source: MapMan bin assignment (PLAZA 5.0)

Holliday junction cleavage heterodimer (2):
CBR_g21043, CBR_g44528

MapMan bin: Cell cycle organisation > mitosis and meiosis > meiotic recombination > meiotic crossover > class II interference-insensitive crossover pathway > MUS81-dependent pathway
Identifier: 13.3.5.5.2.1
Parent bin: Cell cycle organisation > mitosis and meiosis > meiotic recombination > meiotic crossover > class II interference-insensitive crossover pathway
Child terms with annotated genes: Cell cycle organisation > mitosis and meiosis > meiotic recombination > meiotic crossover > class II interference-insensitive crossover pathway > MUS81-dependent pathway > MUS81-EME1 Holliday junction cleavage heterodimer (2)
